Organism: Paralteromonas sediminis. Proteins placed by automatic annotation (unreviewed entries).

Sub-pathway: L-alanine and anthranilate from L-kynurenine
Step 1 of 1: kynureninase (EC 3.7.1.3). Genes: kynU (DRW07_14175, A0A3N5YLF6)
  3-hydroxy-L-kynurenine + H2O = 3-hydroxyanthranilate + L-alanine + H(+) [RHEA:25143]
  L-kynurenine + H2O = anthranilate + L-alanine + H(+) [RHEA:16813]

Pathway: L-kynurenine degradation (amino-acid degradation) in Paralteromonas sediminis.
